# Coenzyme metabolism > NAD/NADP biosynthesis > Preiss-Handler salvage pathway > nicotinate phosphoribosyltransferase (NAPRT)

Organism: Manihot esculenta
Source: MapMan bin assignment (MapMan store resource 540)

Genes assigned to this bin (1):
- LOC110628625 (nicotinate phosphoribosyltransferase 2)

Identifier: 7.9.2.2
Parent bin: Coenzyme metabolism > NAD/NADP biosynthesis > Preiss-Handler salvage pathway
